DNA replication in Novosphingobium hassiacum

Class: Genetic information processing. Proteins placed by automatic annotation (unreviewed entries).

Member: ribonucleoside-diphosphate reductase (EC 1.17.4.1). Genes: GGQ88_000966 (A0A7W5ZTJ0), GGQ88_000962 (A0A7W5ZTK9)
  a 2'-deoxyribonucleoside 5'-diphosphate + [thioredoxin]-disulfide + H2O = a ribonucleoside 5'-diphosphate + [thioredoxin]-dithiol [RHEA:23252]
